Heme O biosynthesis in Tenacibaculum maritimum NCIMB 2154

Class: Porphyrin-containing compound metabolism. Proteins placed by automatic annotation (unreviewed entries).

Sub-pathway: heme O from protoheme
Step 1 of 1: heme o synthase (EC 2.5.1.141). Genes: ctaB (MARIT_0318, A0A2H1E6G8)
  heme b + (2E,6E)-farnesyl diphosphate + H2O = Fe(II)-heme o + diphosphate [RHEA:28070]
